Pathway: Fatty acid degradation - Mucilaginibacter ginkgonis
KEGG pathway mgik00071
Organism: Mucilaginibacter ginkgonis (Prokaryotes > Bacteria > Bacteroidota > Mucilaginibacter)
Genes are placed on KEGG's reference pathway by orthology. The organism may not use every step.
Class: Metabolism > Lipid metabolism

## Reactions
* 3-Oxohexanoyl-CoA <=> Butanoyl-CoA + Acetyl-CoA. Acetyl-CoA + Butanoyl-CoA <=> CoA + 3-Oxohexanoyl-CoA (R01177, EC 2.3.1.9). Catalysed by acetyl-CoA C-acetyltransferase: GO620_005065.
* Acetoacetyl-CoA <=> Acetyl-CoA. 2 Acetyl-CoA <=> CoA + Acetoacetyl-CoA (R00238, EC 2.3.1.9). Catalysed by acetyl-CoA C-acetyltransferase: GO620_005065.
* Hexadecanoic acid <=> Palmitoyl-CoA. ATP + Hexadecanoic acid + CoA <=> AMP + Palmitoyl-CoA + Diphosphate (R01280, EC 6.2.1.3). Catalysed by long-chain-fatty-acid---CoA ligase: GO620_009170.
* Glutaryl-CoA => Crotonoyl-CoA. Glutaryl-CoA + FAD <=> FADH2 + Crotonoyl-CoA + CO2 (R02487, EC 1.3.8.6). Catalysed by glutaryl-CoA dehydrogenase: GO620_004995.
* Primary alcohol <=> Aldehyde. Primary alcohol + NAD+ <=> Aldehyde + NADH + H+ (R00623, EC 1.1.1.1). Catalysed by S-(hydroxymethyl)glutathione dehydrogenase / alcohol dehydrogenase: GO620_014820.

## Modules complete in this genome
* beta-Oxidation, acyl-CoA synthesis (M00086)
